A KEGG organism pathway
Organism: Allochromatium tepidum (Prokaryotes > Bacteria > other Gammaproteobacteria > Allochromatium)
Genes are placed on KEGG's reference pathway by orthology. The organism may not use every step.

## Genes
mutS (Atep_15280): DNA mismatch repair protein MutS [K03555]
mutL (Atep_18240): DNA mismatch repair protein MutL [K03572]
uvrD (Atep_00570): DNA helicase [K03657; EC 5.6.2.4]
sbcB (Atep_11810): exodeoxyribonuclease I [K01141; EC 3.1.11.1]
xseA (Atep_24130): exodeoxyribonuclease 7 large subunit [K03601; EC 3.1.11.6]
xseB (Atep_04820): exodeoxyribonuclease 7 small subunit [K03602; EC 3.1.11.6]
Atep_01460: single-stranded-DNA-specific exonuclease RecJ [K07462; EC 3.1.-.-]
Atep_27510: single-stranded DNA-binding protein [K03111]
Atep_11600: hypothetical protein [K02337; EC 2.7.7.7]
Atep_00020: DNA polymerase III subunit beta [K02338; EC 2.7.7.7]
Atep_00420: hypothetical protein [K02343; EC 2.7.7.7]
holA (Atep_23070): DNA polymerase III subunit delta [K02340; EC 2.7.7.7]
Atep_21620: DNA polymerase III subunit delta' [K02341; EC 2.7.7.7]
Atep_03370: DNA polymerase III subunit epsilon [K02342; EC 2.7.7.7]
dnaQ (Atep_06740): DNA polymerase III subunit epsilon [K02342; EC 2.7.7.7]
Atep_18310: DNA polymerase III subunit chi [K02339; EC 2.7.7.7]
ligA (Atep_22330): DNA ligase [K01972; EC 6.5.1.2]
Atep_03830: site-specific DNA-methyltransferase (adenine-specific) [K06223; EC 2.1.1.72]
Atep_19650: DNA methyltransferase [K06223; EC 2.1.1.72]
Atep_31460: site-specific DNA-methyltransferase (adenine-specific) [K06223; EC 2.1.1.72]

The pathway described above: Mismatch repair - Allochromatium tepidum
KEGG pathway atep03430
Class: Genetic Information Processing > Replication and repair

DNA mismatch repair (MMR) is a highly conserved biological pathway that plays a key role in maintaining genomic stability. MMR corrects DNA mismatches generated during DNA replication, thereby preventing mutations from becoming permanent in dividing cells. MMR also suppresses homologous recombination and was recently shown to play a role in DNA damage signaling. Defects in MMR are associated with genome-wide instability, predisposition to certain types of cancer including HNPCC, resistance to certain chemotherapeutic agents, and abnormalities in meiosis and sterility in mammalian systems. The Escherichia coli MMR pathway has been extensively studied and is well characterized. In E. coli, the mismatch-activated MutS-MutL-ATP complex licenses MutH to incise the nearest unmethylated GATC sequence. UvrD and an exonuclease generate a gap. This gap is filled by pol III and DNA ligase. The GATC sites are then methylated by Dam. Several human MMR proteins have been identified based on their homology to E. coli MMR proteins. These include human homologs of MutS and MutL. Although E. coli MutS and MutL proteins are homodimers, human MutS and MutL homologs are heterodimers. The role of hemimethylated dGATC sites as a signal for strand discrimination is not conserved from E. coli to human. Human MMR is presumed to be nick-directed in vivo, and is thought to discriminate daughter and template strands using a strand-specific nick.
